Organism: Coccomyxa subellipsoidea C-169
Source: CsubellipsoideaCyc 1.0 (computationally predicted pathway/genome database)

Reactions in order:
1. GMP + H2O => guanosine + phosphate (EC 3.1.3.5)
   no enzyme is linked to this step in the database
2. guanosine + H2O => D-ribofuranose + guanine (EC 3.2.2.1)
   no enzyme is linked to this step in the database
3. H+ + H2O + guanine => ammonium + xanthine (EC 3.5.4.3)
   enzyme: guanine deaminase, encoded by 18815; evidence: computational
4. xanthine + NAD+ + H2O => urate + NADH + H+ (EC 1.17.1.4)
   enzyme: xanthine:NAD+ oxidoreductase, encoded by 49128, 53984; evidence: computational

Genes (7): 18815, 49128, 53984, 29586, 16740, 58585, 27243

This is the pathway guanosine nucleotides degradation II

Identifier: PWY-6606
Pathway class: Guanosine Nucleotide Degradation
Part of: superpathway of guanosine nucleotides degradation (plants)
Linked pathways: urate -> urate degradation to allantoin I
Evidence: curator inference

Summary:
Supporting evidence for this pathway in Coccomyxa subellipsoidea C-169: This pathway is on the list of Ubiquitous Plant Pathways, which includes pathways that are thought to be present in all or most land plants. 

Summary from MetaCyc:

General Background

The distinction between nucleoside degradation and salvage is not always straight forward. A general rule is that degradation pathways start with the nucleotide forms and convert them to simpler forms, eventually leading to complete mineralization, while salvage pathways start with either the nucleoside or the free base form, and convert those to the nucleotide forms.

Nucleotide recycling is achieved by a combination of both types - a nucleotide is partially degraded via a degradation pathway, but the products are shuttled into a salvage pathway rather then towrds complete mineralization.

About This Pathway

In most plants, purine nucleotides are completely degraded to CO2 and ammonia via the ureides (S)-(+)-allantoin and allantoate. This degradation proceeds via the intermediates xanthine and urate.

The initial step of GMP degradation in this pathway is the conversion of GMP to guanosine, which can be degraded to xanthine via guanine. The enzyme that converts guanosine to guanine, guanosine deaminase, has been reported in fungi [PMID 7551735] and green plants. A different route from guanosine to xanthine is described in guanosine nucleotides degradation I.

xanthine is converted to urate by xanthine dehydrogenase [PMID 14726515], and the latter is converted to (S)-(+)-allantoin as described in urate degradation to allantoin I.

This plant/fungal pathway is very similar to that found in mammals. However, mammals do not have the enzyme guanosine deaminase (EC 3.5.4.15) and instead use purine nucleoside phosphorylase (EC 2.4.2.1) [PMID 14725335] (see pathway guanosine nucleotides degradation III).
